Mycoplasmopsis bovis MJ4

Carbohydrate-active enzymes of this genome, by CAZy family (locus or protein name [GenBank protein]).
Taxonomy ID: 28903
Lineage: cellular organisms; Bacteria; Bacillati; Mycoplasmatota; Mycoplasmoidales; Metamycoplasmataceae; Mycoplasmopsis
GlycosylTransferases (GT) in 2 proteins

GT2 (2): CH328_02915 [AXJ70135.1]; CH328_00350 [AXJ69717.1]